A KEGG organism pathway
Organism: Tropicibacter oceani (Prokaryotes > Bacteria > Alphaproteobacteria > Tropicibacter)
Genes are placed on KEGG's reference pathway by orthology. The organism may not use every step.

## Genes
recJ (QF118_17535): single-stranded-DNA-specific exonuclease RecJ [K07462; EC 3.1.-.-]
ssb (QF118_12685): single-stranded DNA-binding protein [K03111]
recF (QF118_03790): DNA replication/repair protein RecF [K03629]
recO (QF118_05135): DNA repair protein RecO [K03584]
recR (QF118_08235): recombination mediator RecR [K06187]
recA (QF118_13765): recombinase RecA [K03553]
polA (QF118_02345): DNA polymerase I [K02335; EC 2.7.7.7]
ruvA (QF118_07400): Holliday junction branch migration protein RuvA [K03550]
ruvB (QF118_07405): Holliday junction branch migration DNA helicase RuvB [K03551; EC 5.6.2.4]
ruvC (QF118_07395): crossover junction endodeoxyribonuclease RuvC [K01159; EC 3.1.21.10]
recG (QF118_11915): ATP-dependent DNA helicase RecG [K03655; EC 5.6.2.4]
dnaE (QF118_05830): DNA polymerase III subunit alpha [K02337; EC 2.7.7.7]
dnaN (QF118_03785): DNA polymerase III subunit beta [K02338; EC 2.7.7.7]
QF118_08245: DNA polymerase III subunit gamma/tau [K02343; EC 2.7.7.7]
QF118_05430: DNA polymerase III subunit delta [K02340; EC 2.7.7.7]
QF118_10180: DNA polymerase III subunit delta' [K02341; EC 2.7.7.7]
dnaQ (QF118_03225): DNA polymerase III subunit epsilon [K02342; EC 2.7.7.7]
QF118_10525: 3'-5' exonuclease [K02342; EC 2.7.7.7]
QF118_11105: DNA polymerase III subunit chi [K02339; EC 2.7.7.7]
QF118_00655: primosomal protein N' [K04066; EC 5.6.2.4]

Name of this pathway: Homologous recombination - Tropicibacter oceani
KEGG pathway try03440
Class: Genetic Information Processing > Replication and repair
